L-leucine biosynthesis in Pseudescherichia vulneris NBRC 102420

Class: Amino-acid biosynthesis. Proteins placed by automatic annotation (unreviewed entries).

Sub-pathway: L-leucine from 3-methyl-2-oxobutanoate
Step 1 of 4: 2-isopropylmalate synthase (EC 2.3.3.13). Genes: leuA (EV102420_02_00450, A0A090UV88), leuA (EV102420_08_02720, A0A090V3G4)
  3-methyl-2-oxobutanoate + acetyl-CoA + H2O = (2S)-2-isopropylmalate + CoA + H(+) [RHEA:21524]
Step 2 of 4: 3-isopropylmalate dehydratase (EC 4.2.1.33). Genes: leuD (EV102420_08_02690, A0A090UZ34), leuC (EV102420_08_02700, A0A090VRP7)
  (2R,3S)-3-isopropylmalate = (2S)-2-isopropylmalate [RHEA:32287]
Step 3 of 4: 3-isopropylmalate dehydrogenase (EC 1.1.1.85). Genes: leuB (EV102420_08_02710, A0A090V105)
  (2R,3S)-3-isopropylmalate + NAD(+) = 4-methyl-2-oxopentanoate + CO2 + NADH [RHEA:32271]
Step 4 of 4: branched-chain-amino-acid transaminase (EC 2.6.1.42). Genes: ilvE (EV102420_29_00240, A0A090V7K9)
  L-leucine + 2-oxoglutarate = 4-methyl-2-oxopentanoate + L-glutamate [RHEA:18321]
  L-valine + 2-oxoglutarate = 3-methyl-2-oxobutanoate + L-glutamate [RHEA:24813]
  L-isoleucine + 2-oxoglutarate = (S)-3-methyl-2-oxopentanoate + L-glutamate [RHEA:24801]
